Pantothenate and CoA biosynthesis - Candidatus Kinetoplastidibacterium blastocrithidiae (ex Strigomonas culicis)
KEGG pathway kbl00770
Organism: Candidatus Kinetoplastidibacterium blastocrithidiae (ex Strigomonas culicis) (Prokaryotes > Bacteria > Betaproteobacteria > Kinetoplastidibacterium)
Projected from a reference pathway through KEGG orthologs, so not all of it need apply to this organism.
Class: Metabolism > Metabolism of cofactors and vitamins

[Coenzyme A biosynthesis, pantothenate => CoA (module M00120, complete in this genome)]
Step 1: Pantothenate => D-4'-Phosphopantothenate. ATP + Pantothenate <=> ADP + D-4'-Phosphopantothenate (R03018, EC 2.7.1.33). Catalysed by type III pantothenate kinase: CKBE_00108.
Step 2: D-4'-Phosphopantothenate => (R)-4'-Phosphopantothenoyl-L-cysteine. CTP + D-4'-Phosphopantothenate + L-Cysteine <=> CMP + Diphosphate + (R)-4'-Phosphopantothenoyl-L-cysteine (R04231, EC 6.3.2.5). Catalysed by phosphopantothenoylcysteine decarboxylase / phosphopantothenate---cysteine ligase: CKBE_00356.
Step 3: (R)-4'-Phosphopantothenoyl-L-cysteine => Pantetheine 4'-phosphate. (R)-4'-Phosphopantothenoyl-L-cysteine <=> Pantetheine 4'-phosphate + CO2 (R03269, EC 4.1.1.36). Catalysed by phosphopantothenoylcysteine decarboxylase / phosphopantothenate---cysteine ligase: CKBE_00356.
Step 4: Pantetheine 4'-phosphate <=> Dephospho-CoA. ATP + Pantetheine 4'-phosphate <=> Diphosphate + Dephospho-CoA (R03035, EC 2.7.7.3). Catalysed by pantetheine-phosphate adenylyltransferase: coaD (CKBE_00266).
Step 5: Dephospho-CoA => CoA. ATP + Dephospho-CoA <=> ADP + CoA (R00130, EC 2.7.1.24). Catalysed by dephospho-CoA kinase: coaE (CKBE_00231).

[Further reactions]
  3-Methyl-2-oxobutanoic acid => 2-Dehydropantoate. 5,10-Methylenetetrahydrofolate + 3-Methyl-2-oxobutanoic acid + H2O <=> Tetrahydrofolate + 2-Dehydropantoate (R01226, EC 2.1.2.11). Catalysed by 3-methyl-2-oxobutanoate hydroxymethyltransferase: panB (CKBE_00114).
  (R)-Pantoate + beta-Alanine => Pantothenate. ATP + (R)-Pantoate + beta-Alanine <=> AMP + Diphosphate + Pantothenate (R02473, EC 6.3.2.1). Catalysed by pantoate--beta-alanine ligase: panC (CKBE_00044).
  CoA + Apo-[acyl-carrier protein] => Acyl-carrier protein + Adenosine 3',5'-bisphosphate. CoA + Apo-[acyl-carrier protein] <=> Adenosine 3',5'-bisphosphate + Acyl-carrier protein (R01625, EC 2.7.8.7). Catalysed by holo-[acyl-carrier protein] synthase: acpS (CKBE_00710).
  Pyruvate => (S)-2-Acetolactate. (S)-2-Acetolactate + CO2 <=> 2 Pyruvate (R00226, EC 2.2.1.6). Catalysed by acetolactate synthase I/II/III large subunit: ilvI (CKBE_00627); acetolactate synthase I/III small subunit: ilvH (CKBE_00626).
  (S)-2-Acetolactate => (R)-2,3-Dihydroxy-3-methylbutanoate. (R)-2,3-Dihydroxy-3-methylbutanoate + NADP+ <=> (S)-2-Acetolactate + NADPH + H+ (R04439, EC 1.1.1.86). Catalysed by ketol-acid reductoisomerase: ilvC (CKBE_00625).
  (R)-2,3-Dihydroxy-3-methylbutanoate => 3-Methyl-2-oxobutanoic acid. (R)-2,3-Dihydroxy-3-methylbutanoate <=> 3-Methyl-2-oxobutanoic acid + H2O (R04441, EC 4.2.1.9). Catalysed by dihydroxy-acid dehydratase: ilvD (CKBE_00243).
  Pantetheine => Pantetheine 4'-phosphate. ATP + Pantetheine <=> ADP + Pantetheine 4'-phosphate (R02971, EC 2.7.1.33). Catalysed by type III pantothenate kinase: CKBE_00108.
  N-((R)-Pantothenoyl)-L-cysteine => (R)-4'-Phosphopantothenoyl-L-cysteine. ATP + N-((R)-Pantothenoyl)-L-cysteine <=> ADP + (R)-4'-Phosphopantothenoyl-L-cysteine (R04391, EC 2.7.1.33). Catalysed by type III pantothenate kinase: CKBE_00108.

[Modules complete in this genome]
  Coenzyme A biosynthesis, pantothenate => CoA (M00120)
